One subsystem of EMBL GEMs Rickettsia asembonensis NMRCii, a genome-scale metabolic model of Rickettsia asembonensis NMRCii: 11 reactions and 9 genes.
The model file names no subsystems; reactions are grouped by the subsystem or pathway that their identifiers have in BiGG, VMH, KEGG or MetaCyc, so a group may be only a fragment of its pathway.

reaction | equation | compartment | EC | gene rule | PMID
3-deoxy -D-manno-octulosonic -acid 8-phosphate synthase | D-Arabinose 5-phosphate + H2O + Phosphoenolpyruvate -> 3-Deoxy-D-manno-octulosonate 8-phosphate + Phosphate | cytosol | 2.5.1.55 | WP_041078679.1 | -
3-deoxy-manno-octulosonate-8-phosphatase | H2O + 3-Deoxy-D-manno-octulosonate 8-phosphate -> 3-Deoxy-D-manno-2-octulosonate + Phosphate | cytosol | 3.1.3.45 | - | -
3-deoxy-manno-octulosonate cytidylyltransferase | CTP + 3-Deoxy-D-manno-2-octulosonate -> CMP-3-deoxy-D-manno-octulosonate + Diphosphate | cytosol | 2.7.7.38 | WP_041078076.1 | -
3-deoxy-D-manno-octulosonic acid transferase | CMP-3-deoxy-D-manno-octulosonate + 2,3,2'3'-Tetrakis(beta-hydroxymyristoyl)-D-glucosaminyl-1,6-beta-D-glucosamine 1,4'-bisphosphate -> CMP + H+ + KDO-lipid IV(A) | cytosol | 2.4.99.12 | WP_041077635.1 | -
3-deoxy-D-manno-octulosonic acid transferase | CMP-3-deoxy-D-manno-octulosonate + KDO-lipid IV(A) -> CMP + H+ + KDO(2)-lipid IV(A) | cytosol | 2.4.99.13 | WP_041077635.1 | -
UDP-N-acetylglucosamine acyltransferase | (R)-3-Hydroxytetradecanoyl-[acyl-carrier protein] + UDP-N-acetyl-D-glucosamine <-> Acyl carrier protein + UDP-3-O-(3-hydroxytetradecanoyl)-N-acetylglucosamine | cytosol | 2.3.1.129 | WP_041078950.1 or (WP_004997429.1 and WP_041078950.1) | -
UDP-3-O-acetylglucosamine deacetylase | H2O + UDP-3-O-(3-hydroxytetradecanoyl)-N-acetylglucosamine -> Acetate + UDP-3-O-(3-hydroxytetradecanoyl)-D-glucosamine | cytosol | 3.5.1.108 | WP_041077800.1 | -
UDP-3-O-(3-hydroxymyristoyl)glucosamine acyltransferase | (R)-3-Hydroxytetradecanoyl-[acyl-carrier protein] + UDP-3-O-(3-hydroxytetradecanoyl)-D-glucosamine -> Acyl carrier protein + H+ + UDP-2,3-bis(3-hydroxytetradecanoyl)glucosamine | cytosol | 2.3.1.191 | WP_041078952.1 | -
Lipid A disaccaride synthase | 2,3-Bis(3-hydroxytetradecanoyl)-beta-D-glucosaminyl 1-phosphate + UDP-2,3-bis(3-hydroxytetradecanoyl)glucosamine -> H+ + Lipid A Disaccharide + UDP | cytosol | 2.4.1.182 | WP_041077901.1 | -
Tetraacyldisaccharide 4'kinase | ATP + Lipid A Disaccharide -> ADP + H+ + 2,3,2'3'-Tetrakis(beta-hydroxymyristoyl)-D-glucosaminyl-1,6-beta-D-glucosamine 1,4'-bisphosphate | cytosol | 2.7.1.130 | WP_041079617.1 | -
UDP-sugar hydrolase | H2O + UDP-2,3-bis(3-hydroxytetradecanoyl)glucosamine -> 2 H+ + 2,3-Bis(3-hydroxytetradecanoyl)-beta-D-glucosaminyl 1-phosphate + UMP | cytosol | 3.6.1.54 | - | -

Subsystem: Lipopolysaccharide Biosynthesis / Recycling